Organism: Physcomitrella patens
Source: MossCyc enzyme list, placed on PMN pathways by enzyme name (computationally predicted pathway/genome database)

Steps:
1. 2 ATP + L-glutamine + hydrogen carbonate + H2O => L-glutamate + carbamoyl phosphate + 2 ADP + phosphate + 2 H+ (EC 6.3.5.5)
   enzyme: carbamoyl phosphate synthetase, encoded by Pp3s46_240, Pp3c11_11760, Pp3c2_19430, Pp3c1_11610, Pp3c1_18250, Pp3c7_8810
2. L-aspartate + carbamoyl phosphate => H+ + N-carbamoyl-L-aspartate + phosphate (EC 2.1.3.2)
   enzyme: aspartate carbamoyltransferase, encoded by Pp3c11_8230, Pp3c1_7810
3. H+ + N-carbamoyl-L-aspartate => (S)-dihydroorotate + H2O (EC 3.5.2.3)
   enzyme: dihydroorotase, encoded by Pp3c13_8930, Pp3s46_240
4. an electron-transfer quinone + (S)-dihydroorotate [in] => an electron-transfer quinol + orotate [in] (EC 1.3.5.2; location: inner membrane (sensu Gram-negative Bacteria))
   enzyme: dihydroorotate dehydrogenase, encoded by Pp3c15_6200, Pp3c9_12870
5. 5-phospho-α-D-ribose 1-diphosphate + orotate => orotidine 5'-phosphate + diphosphate (EC 2.4.2.10)
   enzyme: orotate phosphoribosyltransferase, encoded by Pp3c13_16830, Pp3s46_240, Pp3c3_16990
6. orotidine 5'-phosphate + H+ => UMP + CO2 (EC 4.1.1.23)
   enzyme: orotidine-5'-phosphate decarboxylase, encoded by Pp3c13_16830, Pp3s46_240, Pp3c3_16990
7. ATP + UMP => ADP + UDP (EC 2.7.4.22, 2.7.4.14)
   enzyme: UMP kinase, encoded by Pp3c20_22890, Pp3c21_16350, Pp3c11_9650, Pp3c2_32010, Pp3c23_10070, Pp3c1_4090, Pp3c15_3780, Pp3c9_4500
8. ATP + UDP => ADP + UTP (EC 2.7.4.6)
   no enzyme is linked to this step in the database
9. ATP + UTP + L-glutamine + H2O => 2 H+ + ADP + phosphate + CTP + L-glutamate (EC 6.3.4.2)
   enzyme: CTP synthetase, encoded by Pp3c13_18710, Pp3c3_13060, Pp3c12_20560

Genes (24): Pp3s46_240, Pp3c11_11760, Pp3c2_19430, Pp3c1_11610, Pp3c1_18250, Pp3c7_8810, Pp3c11_8230, Pp3c1_7810, Pp3c13_8930, Pp3c15_6200, Pp3c9_12870, Pp3c13_16830, Pp3c3_16990, Pp3c20_22890, Pp3c21_16350, Pp3c11_9650, Pp3c2_32010, Pp3c23_10070, Pp3c1_4090, Pp3c15_3780, Pp3c9_4500, Pp3c13_18710, Pp3c3_13060, Pp3c12_20560

This is the pathway superpathway of pyrimidine ribonucleotides de novo biosynthesis

Identifier: PWY0-162
Synonyms: pyrimidine biosynthesis
Pathway class: Pyrimidine Ribonucleotide De Novo Biosynthesis
Part of: superpathway of pyrimidine deoxyribonucleotides de novo biosynthesis
Sub-pathways: UTP and CTP de novo biosynthesis; UMP biosynthesis I
Linked pathways: L-glutamine -> L-glutamine biosynthesis I; L-aspartate -> L-aspartate biosynthesis; CTP -> UTP and CTP dephosphorylation I -> pyrimidine deoxyribonucleotides de novo biosynthesis I
Evidence in the reference record: computational

Summary (from the reference record of this pathway):
General Background Pyrimidine and purine nucleoside triphosphates are the activated precursors of DNA and RNA. The pyrimidine deoxyribonucleoside triphosphates dCTP and dTTP are incorporated into DNA while the ribonucleoside triphosphates CTP and UTP are incorporated into RNA. In addition, their diphosphates form activated derivatives of other molecules, such as UDP-α-D-glucose, CMP-3-deoxy-β-D-manno-octulosonate and dTDP-α-D-fucopyranose, for use in biosynthesis of polysaccharides, glycoproteins and phospholipids [PMID 9576794, 12369616, 16024685, 16669783]. In addition to de novo biosynthesis, salvage pathways reutilize exogenous free bases and nucleosides and some of the resulting pyrimidine nucleotides can enter the de novo biosynthesis pathways (see pyrimidine ribonucleosides salvage I, pyrimidine nucleobases salvage I and pyrimidine deoxyribonucleosides salvage). The de novo biosynthetic pathways consume relatively large amounts of high energy phosphate and reducing power, and thus organisms prefer to use salvage pathways when possible. However, the de novo biosynthetic pathways are necessary when exogenous precursors are limiting. In order to conserve resources, the de novo pathways are regulated both by allosteric enzymes and at the gene expression level. These essential, evolutionarily conserved biosynthetic and salvage pathways are found in both prokaryotes and eukaryotes. The pyrimidine nucleotide de novo biosynthetic pathway derives in part from the central metabolic precursors oxaloacetate and D-ribose 5-phosphate. L-aspartate, a precursor of pyrimidine ribonucleotides, is derived from oxaloacetate, which is generated in the TCA cycle. About This Pathway The de novo biosynthesis of UMP appears to be one of the most ancient biochemical pathways as it is evolutionary conserved in all species. The pathway converts hydrogencarbonate, L-glutamine, L-aspartate and 5-phospho-α-D-ribose 1-diphosphate (PRPP) to UMP (UMP), a pyrimidine nucleotide that can be subsequently converted to all other pyrimidine nucleotides. The enzyme UMP kinase catalyzes the phosphorylation of UMP to form UDP. The eukaryotic enzyme also catalyzes the phosphorylation of CMP to CDP, and was thus named UMP/CMP kinase [PMID 15604701]. The penultimate enzyme in this pathway, nucleoside diphosphate kinase (NDK), catalyzes a reaction in which the terminal phosphate of a nucleoside triphosphate is transferred to a nucleoside diphosphate - in this case, the transfer of a phosphate from the purine ATP to the pyrimidine UDP, forming UTP. The enzyme has a broad substrate specificity, and is involved in the biosynthesis of several nucleoside-triphosphates, including formation of CTP from CDP. Interconversion between thymidine and cytidine nucleotides is possible only at the level of nucleoside triphosphates, by the glutamine (or ammonia)-dependent enzyme CTP synthase.
